One subsystem of Path2Models BMID000000140487, a genome-scale metabolic model of Chlamydomonas reinhardtii: 15 reactions and 9 genes.
The model assigns no subsystems; reactions are grouped by the KEGG pathway of their KEGG reaction, so a group may be only a fragment of its pathway. Arrows are two-way because the pipeline did not curate directions.

reaction | equation | compartment | EC | gene rule | PMID
R07897 | H2O + OPC4-trans-2-enoyl-CoA ⇌ OPC4-3-hydroxyacyl-CoA | intracellular | 4.2.1.17, 4.2.1.74 | CHLRE_16g695050v5 | -
R07898 | H(+) + NADH(2-) + OPC4-3-ketoacyl-CoA ⇌ OPC4-3-hydroxyacyl-CoA + NAD(+) | intracellular | 1.1.1.211, 1.1.1.35 | CHLRE_16g695050v5 | -
R07894 | H(+) + NADH(2-) + OPC6-3-ketoacyl-CoA ⇌ OPC6-3-hydroxyacyl-CoA + NAD(+) | intracellular | 1.1.1.211, 1.1.1.35 | CHLRE_16g695050v5 | -
R07893 | H2O + OPC6-trans-2-enoyl-CoA ⇌ OPC6-3-hydroxyacyl-CoA | intracellular | 4.2.1.17, 4.2.1.74 | CHLRE_16g695050v5 | -
R07890 | H(+) + NADH(2-) + OPC8-3-ketoacyl-CoA ⇌ OPC8-3-hydroxyacyl-CoA + NAD(+) | intracellular | 1.1.1.211, 1.1.1.35 | CHLRE_16g695050v5 | -
R07889 | H2O + OPC8-trans-2-enoyl-CoA ⇌ OPC8-3-hydroxyacyl-CoA | intracellular | 4.2.1.17, 4.2.1.74 | CHLRE_16g695050v5 | -
R07896 | FADH2 + OPC4-trans-2-enoyl-CoA ⇌ OPC4-CoA + FAD | intracellular | 1.3.3.6 | CHLRE_16g689050v5 or CHLRE_05g232002v5 or CHLRE_16g687350v5 or CHLRE_16g695100v5 | -
R07895 | CoA + OPC6-3-ketoacyl-CoA ⇌ acetyl-CoA(4-) + OPC4-CoA | intracellular | 2.3.1.16 | CHLRE_17g723650v5 | -
R07899 | CoA + OPC4-3-ketoacyl-CoA ⇌ acetyl-CoA(4-) + jasmonoyl-CoA | intracellular | 2.3.1.16 | CHLRE_17g723650v5 | -
R07891 | CoA + OPC8-3-ketoacyl-CoA ⇌ acetyl-CoA(4-) + OPC6-CoA | intracellular | 2.3.1.16 | CHLRE_17g723650v5 | -
R07892 | FADH2 + OPC6-trans-2-enoyl-CoA ⇌ OPC6-CoA + FAD | intracellular | 1.3.3.6 | CHLRE_16g689050v5 or CHLRE_05g232002v5 or CHLRE_16g687350v5 or CHLRE_16g695100v5 | -
8-[(1R,2R)-3-oxo-2-{(Z)-pent-2-enyl}cyclopentyl]octanoate:NADP+ 4-oxidoreductase | H(+) + (15Z)-12-oxophyto-10,15-dienoate + NADPH ⇌ NADP(+) + OPC-8:0 | intracellular | 1.3.1.42 | CHLRE_03g209393v5 or CHLRE_03g210513v5 | -
R07888 | FADH2 + OPC8-trans-2-enoyl-CoA ⇌ OPC8-CoA + FAD | intracellular | 1.3.3.6 | CHLRE_16g689050v5 or CHLRE_05g232002v5 or CHLRE_16g687350v5 or CHLRE_16g695100v5 | -
R07859 | alpha-linolenate + 1-acylglycerophosphocholine ⇌ a 1,2-diacyl-sn-glycero-3-phosphocholine + H2O | intracellular | 3.1.1.4 | CHLRE_17g699100v5 | -
R07860 | 2-acylglycerophosphocholine + alpha-linolenate ⇌ a 1,2-diacyl-sn-glycero-3-phosphocholine + H2O | intracellular | 3.1.1.32 | CHLRE_17g699100v5 | -

Subsystem: alpha-Linolenic acid metabolism